One subsystem of 16bestgem Fragilariopsis cylindrus, a genome-scale metabolic model of Fragilariopsis cylindrus: 3 reactions and 13 genes.

reaction | equation | compartment | EC | gene rule | PMID
RXN-20519 | 2-arachidonoyl-sn-glycero-3-phospho-D-myo-inositol 4,5-bisphosphate + H2O => 2-arachidonoylglycerol + D-myo-inositol (1,4,5)-trisphosphate + H+ | cytosol | - | (FRACYDRAFT_267066) or (FRACYDRAFT_186252 and FRACYDRAFT_203452 and FRACYDRAFT_193320) or (FRACYDRAFT_186252) or (FRACYDRAFT_193320) | -
RXN-20523 | a 1-acyl-2-arachidonoyl-sn-glycero-3-phospho-D-myo-inositol 4,5-bisphosphate + H2O => an 1-acyl-2-arachidonoyl-sn-glycerol + D-myo-inositol (1,4,5)-trisphosphate + H+ | cytosol | - | (FRACYDRAFT_186252 and FRACYDRAFT_203452 and FRACYDRAFT_193320) or (FRACYDRAFT_267066) or (FRACYDRAFT_186252) or (FRACYDRAFT_193320) | -
RXN-20535 | a 1-acyl-2-arachidonoyl-sn-glycerol 3-phosphate + H2O => an 1-acyl-2-arachidonoyl-sn-glycerol + phosphate | cytosol | - | (FRACYDRAFT_161649 and FRACYDRAFT_149305) or (FRACYDRAFT_140961 and FRACYDRAFT_256838 and FRACYDRAFT_250568) or (FRACYDRAFT_154642) or (FRACYDRAFT_271986 and FRACYDRAFT_141920) or (FRACYDRAFT_208572) | -

Subsystem: 2-arachidonoylglycerol biosynthesis